A KEGG organism pathway
Organism: Jatropha curcas (Barbados nut) (Eukaryotes > Plants > Eudicots > Spurge family)
The steps and any description are KEGG's general ones. This genome's genes are matched to them by orthology.

## Genes
  ALB3 (105628242): inner membrane protein PPF-1, chloroplastic [K03217]
  ALB4 (105644720): ALBINO3-like protein 1, chloroplastic [K03217]
  OXA1 (105648238): mitochondrial inner membrane protein OXA1 isoform X1 [K03217]
  SECA2 (105638990): protein translocase subunit SECA2, chloroplastic [K03070; EC 7.4.2.8]
  AGY1 (105642705): protein translocase subunit SecA, chloroplastic [K03070; EC 7.4.2.8]
  CPSRP54 (105634698): signal recognition particle 54 kDa protein, chloroplastic isoform X1 [K03106; EC 3.6.5.4]
  CPFTSY (105643032): cell division protein FtsY homolog, chloroplastic isoform X2 [K03110]
  105635933: protein transport protein Sec61 subunit alpha [K10956]
  105649707: protein transport protein Sec61 subunit alpha [K10956]
  SCY1 (105638299): preprotein translocase subunit SCY1, chloroplastic isoform X1 [K10956]
  105628117: protein transport protein Sec61 subunit beta [K09481]
  105643173: protein transport protein Sec61 subunit beta [K09481]
  105632508: protein transport protein Sec61 subunit gamma [K07342]
  105648794: protein transport protein Sec61 subunit gamma [K07342]
  105648404: dnaJ protein ERDJ2A [K09540]
  105647511: heat shock 70 kDa protein BIP1 [K09490; EC 5.6.1.10]
  105645631: luminal-binding protein 5 [K09490; EC 5.6.1.10]
  105649886: signal recognition particle 9 kDa protein [K03109]
  105628286: signal recognition particle 14 kDa protein isoform X1 [K03104]
  105644752: signal recognition particle subunit SRP72 [K03108]
  105648722: signal recognition particle subunit SRP68 [K03107]
  105643611: signal recognition particle 19 kDa protein [K03105]
  105633524: signal recognition particle receptor subunit alpha [K13431]
  105644625: signal recognition particle receptor subunit beta [K12272]
  105643066: ATPase ARSA2 [K01551; EC 7.3.2.7, 7.3.-.-]
  105628057: ATPase GET3B isoform X1 [K01551; EC 7.3.2.7, 7.3.-.-]
  105650933: ATPase GET3B [K01551; EC 7.3.2.7, 7.3.-.-]
  105637595: ubiquitin-like domain-containing protein CIP73 isoform X1 [K23390]
  105641225: ubiquitin-like domain-containing protein CIP73 isoform X1 [K23390]
  TPR8 (105638932): hsp70-Hsp90 organizing protein 3 [K16365]
  105628565: uncharacterized protein LOC105628565 [K22384]
  105633575: transmembrane protein 208 [K27164]
  APG2 (105636906): sec-independent protein translocase protein TATC, chloroplastic [K03118]
  105638960: chloroplast processing peptidase [K03100; EC 3.4.21.89]
  PLSP1 (105637729): chloroplast processing peptidase [K03100; EC 3.4.21.89]
  105633695: uncharacterized protein LOC105633695 [K03100; EC 3.4.21.89]
  105644798: probable signal peptidase complex subunit 1 [K12946; EC 3.4.-.-]
  105646621: probable signal peptidase complex subunit 2 [K12947; EC 3.4.-.-]
  105647227: signal peptidase complex subunit 3B isoform X1 [K12948; EC 3.4.-.-]
  105647571: signal peptidase complex subunit 3B [K12948; EC 3.4.-.-]
  105633965: mitochondrial inner membrane protease subunit 1 isoform X1 [K09647; EC 3.4.21.-]
  105646606: mitochondrial inner membrane protease subunit 2 isoform X1 [K09648; EC 3.4.21.-]

This pathway is Protein export - Jatropha curcas (Barbados nut).
KEGG pathway jcu03060
Class: Genetic Information Processing > Folding, sorting and degradation

The protein export is the active transport of proteins from the cytoplasm to the exterior of the cell, or to the periplasmic compartment in Gram-negative bacteria. The sec dependent pathway is the general protein export system that transports newly synthesized proteins into or across the cell membrane. The translocation channel is formed from a conserved trimeric membrane protein complex, called the Sec61/SecY complex. The twin-arginine translocation (Tat) pathway is another protein transport system that transports folded proteins in bacteria, archaea, and chloroplasts. Many Tat systems comprise three functionally different membrane proteins, TatA, TatB, and TatC, but TatA and TatE seem to have overlapping functions, with TatA having by far the more important role.
